One subsystem of EMBL GEMs Mitsuaria chitosanitabida NBRC 102408, a genome-scale metabolic model of Mitsuaria chitosanitabida NBRC 102408: 18 reactions and 22 genes.
The model file names no subsystems; reactions are grouped by the subsystem or pathway that their identifiers have in BiGG, VMH, KEGG or MetaCyc, so a group may be only a fragment of its pathway.

- D-Glycerate 2-phosphate <=> H2O + Phosphoenolpyruvate in the cytosol. Enolase (EC 4.2.1.11), encoded by WP_067063345.1.
- ADP + H+ + Phosphoenolpyruvate => ATP + Pyruvate in the cytosol. Pyruvate kinase (EC 2.7.1.40), encoded by WP_067065260.1 or WP_067065741.1.
- CoA + NAD+ + Pyruvate => Acetyl-CoA + CO2 + NADH in the cytosol. Pyruvate dehydrogenase (EC 2.3.1.12), encoded by (WP_067062115.1 and WP_067062118.1 and WP_067062120.1) or (WP_067062115.1 and WP_067062118.1 and WP_067062434.1).
- CoA + Pyruvate + 2 Oxidized ferredoxin => Acetyl-CoA + CO2 + H+ + 2 Reduced ferredoxin in the cytosol. Pyruvate-ferredoxin oxidoreductase (EC 1.2.7.1, 1.2.7.11), no gene assigned.
- ATP + H2O + Pyruvate => AMP + 2 H+ + Phosphoenolpyruvate + Phosphate in the cytosol. Phosphoenolpyruvate synthase (EC 2.7.9.2), encoded by WP_067062524.1.
- D-Fructose 1,6-bisphosphate <=> Dihydroxyacetone phosphate + Glyceraldehyde 3-phosphate in the cytosol. Fructose-bisphosphate aldolase (EC 4.1.2.13), encoded by WP_067065266.1.
- Dihydroxyacetone phosphate <=> Glyceraldehyde 3-phosphate in the cytosol. Triose-phosphate isomerase (EC 5.3.1.1), encoded by WP_067067097.1.
- Glyceraldehyde 3-phosphate + NAD+ + Phosphate <=> 3-Phospho-D-glyceroyl phosphate + H+ + NADH in the cytosol. Glyceraldehyde-3-phosphate dehydrogenase (EC 1.2.1.59), encoded by WP_067069145.1.
- 3-Phospho-D-glycerate + ATP <=> 3-Phospho-D-glyceroyl phosphate + ADP in the cytosol. Phosphoglycerate kinase (EC 2.7.2.3), encoded by WP_067065254.1.
- D-Fructose 1,6-bisphosphate + H2O => D-Fructose 6-phosphate + Phosphate in the cytosol. Fructose-bisphosphatase (EC 3.1.3.11), encoded by WP_067068912.1.
- Beta D glucose 6 phosphate <=> D-Fructose 6-phosphate in the cytosol. Glucose 6 phosphate isomerase (EC 5.3.1.9), encoded by WP_067065583.1.
- D-Glucose 6-phosphate <=> D-Fructose 6-phosphate in the cytosol. Glucose-6-phosphate isomerase (EC 5.3.1.9), encoded by WP_067065583.1.
- Glycogen => Branching glycogen in the cytosol. 1,4-alpha-glucan branching enzyme (glycogen -> bglycogen) (EC 2.4.1.18), encoded by WP_067066666.1.
- Branching glycogen + Phosphate => D-Glucose 1-phosphate in the cytosol. Glycogen phosphorylase (EC 2.4.1.1), encoded by WP_067066665.1.
- Glycogen + Phosphate => D-Glucose 1-phosphate in the cytosol. Glycogen phosphorylase, encoded by WP_067066665.1.
- ATP + D-Glucose => ADP + D-Glucose 6-phosphate + H+ in the cytosol. Hexokinase (D-glucose:ATP) (EC 2.7.1.2), encoded by WP_067066654.1 or WP_067066656.1 or WP_067068903.1.
- GTP + Oxaloacetate => CO2 + GDP + Phosphoenolpyruvate in the cytosol. PEPCK re (EC 4.1.1.32), encoded by WP_067066139.1.
- D-Glycerate 2-phosphate <=> 3-Phospho-D-glycerate in the cytosol. Phosphoglycerate mutase (EC 5.4.2.12), encoded by WP_067065667.1 or WP_084452776.1.

Genes: WP_067063345.1, WP_067065266.1, WP_067068912.1, WP_067065583.1, WP_067069145.1, WP_067066666.1, WP_067066665.1, WP_067066654.1, WP_067066656.1, WP_067068903.1, WP_067062115.1, WP_067062118.1, WP_067062120.1, WP_067062434.1, WP_067066139.1, WP_067065254.1, WP_067065667.1, WP_084452776.1, WP_067062524.1, WP_067065260.1, WP_067065741.1, WP_067067097.1

Subsystem: Glycolysis / Gluconeogenesis